# Cell cycle organisation > cytokinesis > preprophase microtubule organization > TON1-TRM-PP2A (TTP) preprophase band formation complex > catalytic component PP2A-phosphatase

Organism: Triticum dicoccoides
Source: MapMan bin assignment (PLAZA 5.0)

Genes assigned to this bin (8):
LOC119291534 LOC119323028 LOC119332502 TRIDC4AG002800 TRIDC5AG065260 TRIDC5BG044740 TRIDC5BG070200 TRIDC7BG042970

Identifier: 13.4.1.2.3
Parent bin: Cell cycle organisation > cytokinesis > preprophase microtubule organization > TON1-TRM-PP2A (TTP) preprophase band formation complex
